A KEGG organism pathway
Organism: Cololabis saira (Pacific saury) (Eukaryotes > Animals > Fishes > other Teleostei)
Genes are placed on KEGG's reference pathway by orthology. The organism may not use every step.

Interactions and regulation (reference wiring, genes placed by orthology)
  Key: -> activation, -| inhibition, => induced expression, =| repressed expression, --- binding, -+- dissociation, ..> indirect effect, -/- lost interaction, ... state change.
  nrcama/133443802 [NRCAM] --- nrcama/133443802 [NRCAM]
  nrcama/133443802 [NRCAM] -> the complex of nrp2a/133446138 [NRP2] + plxna2 group (plxna2, plxna3, plxna1a, 133448415 [PLXNA], 133448855 [PLXNA]); ank2a/133420537 [ANK2]; ezra/ezrb; kcnq3
  ank2a/133420537 [ANK2] --- sptbn1 group (sptbn1, sptbn4a, sptan1, sptbn2, 133441497 [SPTBN1_4_5], 133463279 [SPTBN1_4_5], 133459431 [SPTBN2])
  ezra/ezrb --- actb2/actb1/133452530 [ACTB_G1]
  f11r.1 --- f11r.1
  f11r.1 -> afdna/133462191 [AF6]; 133460030 [RAPGEF6]; the complex of 133423716 [PARD3] + pard6a/pard6b/pard6gb + prkci; tjp1b/tjp1a/tjp2a
  133460030 [RAPGEF6] -> 133456732 [RAP1A]/133424315 [RAP1B]
  afdna/133462191 [AF6] -> 133456732 [RAP1A]/133424315 [RAP1B]
  nfasca/nfascb --- nrcama/133443802 [NRCAM]
  cntn1b/cntn1a/cntn2 --- nrcama/133443802 [NRCAM]
  gldn --- nrcama/133443802 [NRCAM]
  ntn2 group (ntn2, ntn5, ntn1b, 133455123 [NTN1]) --- dcc
  dcc -> 133427240 [PTK2]/133461459 [PTK2]; nck1b; pak1; plcg1/plcg2/133458677 [PLCG1]
  133427240 [PTK2]/133461459 [PTK2] -> fynb group (fynb, fyna, src, 133448364 [SRC])
  fynb group -> rhoab group (rhoab, 133448371 [RHOA], 133448529 [RHOA], 133456909 [RHOA], 133457136 [RHOA], 133457154 [RHOA])
  plcg1/plcg2/133458677 [PLCG1] -> D-myo-Inositol 1,4,5-trisphosphate
  pak1 -> cdc42l group (cdc42l, cdc42, 133456846 [CDC42], 133460732 [CDC42]); 133419427 [RAC1]/133422479 [RAC1]
  nck1b -> cdc42l group; 133419427 [RAC1]/133422479 [RAC1]
  ntn2 group --- the complex of unc5a group (unc5a, unc5ca, unc5db, unc5cb, unc5b, 133454617 [UNC5]) + dcc
  the complex of unc5a group + dcc -> ptpn11a/ptpn11b
  src/133448364 [SRC] -> the complex of unc5a group + dcc (phosphorylation)
  133427240 [PTK2]/133461459 [PTK2] -> the complex of unc5a group + dcc (phosphorylation)
  itga5 group (itga5, itgb3b, itgb3a, 133449054 [ITGA5]) --- f11r.1
  zmp:0000001082/itgb2 --- f11r.1
  jam2a group (jam2a, jam3a, 133445641 [JAM2], 133460129 [JAM3]) --- jam2a/133445641 [JAM2]
  jam2a/133445641 [JAM2] -> the complex of 133423716 [PARD3] + pard6a/pard6b/pard6gb + prkci; tjp1b/tjp1a/tjp2a
  itgb1a group (itgb1a, 133445654 [ITGA4], 133446243 [ITGA4], 133452485 [ITGB1]) --- jam2a/133445641 [JAM2]
  jam2a group --- jam3a/133460129 [JAM3]
  jam3a/133460129 [JAM3] -> the complex of 133423716 [PARD3] + pard6a/pard6b/pard6gb + prkci; tjp1b/tjp1a/tjp2a
  vsig8b/cxadr/133454469 [CXADR] --- jam3a/133460129 [JAM3]
  itgb2/133419319 [ITGAM] --- jam3a/133460129 [JAM3]
  l1camb/l1cama --- l1camb/l1cama
  l1camb/l1cama -> kdr; fgfr1a/fgfr1b; the complex of nrp1a/133452482 [NRP1] + plxna2 group; ank2a/133420537 [ANK2]; ezra/ezrb; map2
  map2 --- tuba1c group (tuba1c, tuba5, tubb4bl, tubb6, tubb5, 133418400 [TUBA], 133419546 [TUBA], 133423887 [TUBA], 133424321 [TUBA], 133424371 [TUBA], 133424847 [TUBA], 133424980 [TUBA], 133441720 [TUBA], 133443822 [TUBA], 133446032 [TUBA], 133446033 [TUBA], 133446034 [TUBA], 133447344 [TUBA], 133447345 [TUBA], 133448438 [TUBA], 133451212 [TUBA], 133451542 [TUBA], 133451543 [TUBA], 133452242 [TUBA], 133452969 [TUBA], 133456606 [TUBA], 133456645 [TUBA], 133456674 [TUBA], 133457578 [TUBA], 133459700 [TUBA], 133460632 [TUBA], 133462750 [TUBA], 133462756 [TUBA], 133462789 [TUBA], 133463762 [TUBA], 133423621 [TUBB], 133425017 [TUBB], 133425366 [TUBB], 133425375 [TUBB], 133441893 [TUBB], 133443666 [TUBB], 133443941 [TUBB], 133448327 [TUBB], 133450806 [TUBB], 133452754 [TUBB], 133454444 [TUBB], 133455217 [TUBB], 133458306 [TUBB], 133458756 [TUBB], 133460668 [TUBB], 133464429 [TUBB])
  cntn1b/cntn1a/cntn2 --- l1camb/l1cama
  gldn --- nfasca/nfascb
  nfasca/nfascb -> ank2a/133420537 [ANK2]; ezra/ezrb; scn8ab/scn8aa
  slit1b/slit2/133464041 [SLIT1] --- robo1 group (robo1, robo2, 133459751 [ROBO1], 133459752 [ROBO2])
  robo1 group -> srgap1a group (srgap1a, srgap3, srgap2, arhgap4b, 133423998 [SRGAP], 133448601 [SRGAP]); abl1
  robo1 group -| akt2 group (akt2, akt3b, akt1, akt3a, 133459420 [AKT], 133460147 [AKT])
  abl1 -| ctnnb1/133461572 [CTNNB1] (phosphorylation)
  ctnnb1/133461572 [CTNNB1] --- cdh2
  srgap1a group -| cdc42l group; rhoab group
  akt2 group -| gsk3ba (phosphorylation)
  gsk3ba -| ctnnb1/133461572 [CTNNB1] (phosphorylation)
  robo3 -> robo1 group
  itgb2 --- jam3a/133460129 [JAM3]
  itga5 group --- jam3a/133460129 [JAM3]
  igsf5b/igsf5a --- igsf5b/igsf5a
  igsf5b/igsf5a -> magi1b/133457043 [AIP3]
  jam3a/133460129 [JAM3] --- vsig8b/cxadr/133454469 [CXADR]
  vsig8b/cxadr/133454469 [CXADR] -> tjp1b/tjp1a; 133420796 [MPDZ]/si:dkey-92j12.5; magi1b/133457043 [AIP3]; 133460030 [RAPGEF6]
  magi1b/133457043 [AIP3] -> 133456732 [RAP1A]/133424315 [RAP1B]
  vsig8b/cxadr/133454469 [CXADR] --- vsig8b/cxadr/133454469 [CXADR]
  nrcama/133443802 [NRCAM] --- nfasca/nfascb
  the complex of cntnap1 + cntn1b/cntn1a --- nfasca/nfascb
  slit2 --- robo2/133459752 [ROBO2]
  robo2/133459752 [ROBO2] -| nck1b
  robo2/133459752 [ROBO2] -> srgap1a group
  srgap1a group -| the complex of myh11a group (myh11a, myh9a, 133421757 [MYH9s], 133422365 [MYH9s], 133422827 [MYH9s], 133449389 [MYH9s]) + myl12.1 group (myl12.1, myl12.2, myl6, 133448839 [MYL9], zgc:153867)
  nck1b -> the complex of waslb/wasla + pak4 group (pak4, pak1, pak2b, pak5, 133418393 [PAK6], 133462600 [PAK6], 133461895 [PAK2], 133459573 [PAK3])
  the complex of waslb/wasla + pak4 group -> actb2/actb1/133452530 [ACTB_G1]
  nphs1 -> nck1b
  esamb/esama --- esamb/esama
  esamb/esama -> magi1b/133457043 [AIP3]
  clmpb --- clmpb
  clmpb -> tjp1b/tjp1a
  cntn1b/cntn1a --- cntn1b/cntn1a
  cntn1b/cntn1a -> epb41l3a group (epb41l3a, epb41l2, 133448933 [EPB41L1_2_3], 133452449 [EPB41L1_2_3], si:dkey-178k16.1); fynb/fyna
  epb41l3a group --- sptan1/sptbn2/133459431 [SPTBN2]
  nfasca/nfascb --- cntn1b/cntn1a
  l1camb/l1cama --- cntn1b/cntn1a
  nrcama/133443802 [NRCAM] --- cntn1b/cntn1a
  ptprz1b/ptprz1a --- cntn1b/cntn1a
  cntn2 --- cntn2
  cntn2 -> epb41l3a group; kcna2b group (kcna2b, kcna4, 133448378 [KCNA2], 133444617 [KCNA6]); lyn
  cntnap1 -> cntn1b/cntn1a
  slit2 --- the complex of robo1/133459751 [ROBO1] + robo4
  the complex of robo1/133459751 [ROBO1] + robo4 -> unc5a group; cdc42l group; pxnb/133448845 [PXN]; git1
  unc5a group -| kdr
  git1 -| arf6b/arf6a
  arf6b/arf6a -> 133419427 [RAC1]/133422479 [RAC1]
  pxnb/133448845 [PXN] -| arf6b/arf6a
  cdc42l group -> baiap2a/133418915 [BAIAP2]/zgc:158689
  baiap2a/133418915 [BAIAP2]/zgc:158689 -> actb2/actb1/133452530 [ACTB_G1] (indirect effect)
  ptprsa/133457979 [PTPRF]/133452609 [PTPRS] --- ptprsa/133457979 [PTPRF]/133452609 [PTPRS]
  ptprsa/133457979 [PTPRF]/133452609 [PTPRS] -> ppfia1 group (ppfia1, ppfia3, ppfia2, ppfia4, 133419709 [PPFIA]); the complex of caskin1/133422522 [CASKIN]/133441769 [CASKIN] + caska/133425306 [CASK]; triob/133460480 [TRIO]
  ppfia1 group -> 133463933 [RIMS1]; git1; grip1/133456351 [GRIP]
  triob/133460480 [TRIO] -> rhoab group; 133419427 [RAC1]/133422479 [RAC1]
  lrfn5b/lrfn5a --- ptprsa/133457979 [PTPRF]/133452609 [PTPRS]
  lrrc4bb/lrrc4ba --- ptprsa/133457979 [PTPRF]/133452609 [PTPRS]
  lrrc4cb/lrrc4ca --- 133457979 [PTPRF]
  ncam3 group (ncam3, ncam1b, ncam1a, 133425087 [NCAM]) --- cntn2
  l1camb/l1cama --- cntn2
  nrcama/133443802 [NRCAM] --- cntn2
  appa/133445846 [APP] --- cntn2
  ptprz1b/ptprz1a --- cntn2
  cntnap2a/133452292 [CNTNAP2] -> cntn2
  nphs1 --- nphs1; kirrel1a group (kirrel1a, kirrel2, kirrel3b, kirrel1b)
  kirrel1a group -> tjp1b/tjp1a; nck1b; the complex of 133423716 [PARD3] + pard6a/pard6b/pard6gb + prkci; caska/133425306 [CASK]
  nck1b -> waslb/wasla (indirect effect)
  waslb/wasla -> arpc5b group (arpc5b, arpc4, arpc3, arpc1b, arpc1a, arpc2, 133449039 [ARPC4], zgc:86896, 133423500 [ACTR3], 133424919 [ACTR3], 133445692 [ACTR3], zgc:101810, 133463493 [ACTR2]) (indirect effect)
  arpc5b group -> actb2/actb1/133452530 [ACTB_G1]
  tjp1b/tjp1a -> magi1b/magi2a/133457043 [AIP3] (indirect effect)
  magi1b/magi2a/133457043 [AIP3] -> actb2/actb1/133452530 [ACTB_G1]
  nphs1 -> tjp1b/tjp1a; the complex of 133423716 [PARD3] + pard6a/pard6b/pard6gb + prkci
  kirrel1a group --- nphs1; kirrel1a group
  nphs2 -> trpc6b/trpc6a; actb2/actb1/133452530 [ACTB_G1]
  133444479 [NTRK3]/133456756 [NTRK3]/133456763 [NTRK3] --- ptprsa/133452609 [PTPRS]
  ptprsa/133452609 [PTPRS] -> ctnnb1/133461572 [CTNNB1] (dephosphorylation)
  ctnnb1/133461572 [CTNNB1] --- 133463192 [CDH1]
  slitrk5 group (slitrk5, slitrk5b, slitrk6, slitrk2, 133424940 [SLITRK1]) --- ptprsa/133452609 [PTPRS]
  mpz --- mpz
  mpz -> pmp22b/133421485 [PMP22]; mbpb/mbpa
  133448371 [RHOA] group (rhoab, 133448371 [RHOA], 133448529 [RHOA], 133456909 [RHOA], 133457136 [RHOA], 133457154 [RHOA], 133419427 [RAC1], 133422479 [RAC1]) -> 133427240 [PTK2]/133461459 [PTK2]; bcar1; pxnb/133448845 [PXN]; mylk5 group (mylk5, mylka, mylk4a, 133418940 [MYLK], 133458717 [MYLK]) (indirect effect)
  133448371 [RHOA] group -> ezra group (ezra, ezrb, 133447218 [MSN], 133459735 [MSN], 133425223 [RDX], 133445726 [RDX]); actn1/133441496 [ACTN1_4]
  actn1/133441496 [ACTN1_4] --- actb2/actb1/133452530 [ACTB_G1]
  ezra group --- actb2/actb1/133452530 [ACTB_G1]
  prkcab group (prkcab, prkcaa, prkcg, 133422491 [PRKCB], 133441753 [PRKCB]) -> mapk11 group (mapk11, mapk12a, mapk14a, mapk13, 133424599 [P38], 133448813 [P38], zgc:171775); mapk8b group (mapk8b, mapk9, mapk10, mapk8a); mapk3/mapk1 (indirect effect)
  nectin3a group (nectin3a, nectin3b, nectin1b, nectin1a, nectin4a, nectin4b, 133445869 [NECTIN1]) --- nectin1b/nectin1a/133445869 [NECTIN1]
  nectin1b/nectin1a/133445869 [NECTIN1] -> afdna/133462191 [AF6]
  afdna/133462191 [AF6] -> lmo7a/lmo7b; ssx2ipa/si:ch211-286b5.4/133458474 [SSX2IP]; actn1/133441496 [ACTN1_4]; 133464073 [SORBS1]; 133418823 [VCL]/133464043 [VCL]; cdc42l group
  ssx2ipa/si:ch211-286b5.4/133458474 [SSX2IP] -> actb2/actb1/133452530 [ACTB_G1]
  lmo7a/lmo7b -> actb2/actb1/133452530 [ACTB_G1]
  actn1/133441496 [ACTN1_4] -> actb2/actb1/133452530 [ACTB_G1]
  cdc42l group -> iqgap1 (indirect effect)
  133456732 [RAP1A]/133424315 [RAP1B] -> iqgap1 (indirect effect)
  133464073 [SORBS1] -> actb2/actb1/133452530 [ACTB_G1]
  133418823 [VCL]/133464043 [VCL] -> actb2/actb1/133452530 [ACTB_G1]
  nectin3a/nectin3b/si:ch73-22o12.1 --- si:ch73-22o12.1
  si:ch73-22o12.1 -> afdna/133462191 [AF6]
  fynb/fyna/lck -> prkcq; inpp5d (phosphorylation)
  inpp5d -> dok2 (indirect effect)
  dok2 -> 133450401 [RASA1] (indirect effect)
  cd226 --- si:ch73-22o12.1
  nectin3b group (nectin3a, nectin3b, nectin1b, nectin1a, nectin4a, nectin4b, 133445869 [NECTIN1], si:ch73-22o12.1) --- nectin3a/nectin3b
  nectin3a/nectin3b -> afdna/133462191 [AF6]
  nectin1b group (nectin1b, nectin1a, nectin4a, nectin4b, 133445869 [NECTIN1]) --- nectin4a/nectin4b
  nectin4a/nectin4b -> afdna/133462191 [AF6]
  cadm4 group (cadm4, cadm1b, cadm1a, cadm2b, cadm2a, cadm3, nectin1b, nectin1a, 133445869 [NECTIN1]) --- cadm3
  cadm3 -> caska/133425306 [CASK]; mpp3a group (mpp3a, pals2a, pals2b, 133419002 [MPP3]); epb41l3a group
  mpp3a group -> actb2/actb1/133452530 [ACTB_G1] (indirect effect)
  caska/133425306 [CASK] -> actb2/actb1/133452530 [ACTB_G1] (indirect effect)
  epb41l3a group -> actb2/actb1/133452530 [ACTB_G1] (indirect effect)
  cadm1b group (cadm1b, cadm1a, cadm2b, cadm2a, nectin3a, nectin3b, cadm3) --- cadm1b/cadm1a
  cadm1b/cadm1a -> caska/133425306 [CASK]; mpp3a group; epb41l3a group
  133446241 [CD84] --- 133446241 [CD84]
  133446241 [CD84] -> 133423509 [SH2D1B]; ptpn6/ptpn11a/ptpn11b; inpp5d; 133418341 [CSK]/133443752 [CSK]
  133423509 [SH2D1B] -> fynb/fyna
  fynb/fyna -> plcg1/plcg2/133458677 [PLCG1] (phosphorylation)
  plcg1/plcg2/133458677 [PLCG1] -> Calcium cation (indirect effect)
  plcg1/plcg2/133458677 [PLCG1] -> mapk3/mapk1 (indirect effect)
  133459350 [CRTAM] --- cadm1b/cadm1a
  si:ch73-22o12.1 --- cd226
  cd226 -> the complex of zmp:0000001082/itgb2 + fynb/fyna; grb2b
  grb2b -> lcp2a
  grb2b -> pik3r2 group (pik3r2, pik3r1, pik3r3b, pik3cb, pik3cd, 133451344 [PIK3R1_2_3], 133453078 [PIK3R1_2_3], 133458551 [PIK3R1_2_3], zgc:158659, 133453039 [PIK3CA_B_D], 133458579 [PIK3CA_B_D]) (indirect effect)
  pik3r2 group -> akt2 group (indirect effect)
  akt2 group -| foxo1a/133459691 [FOXO1] (phosphorylation)
  lcp2a -> vav2/133442047 [VAV] (indirect effect)
  vav2/133442047 [VAV] -> plcg1/plcg2/133458677 [PLCG1] (indirect effect)
  grb2b -> inpp5d
  inpp5d -| map2k1/map2k2a; pik3r2 group; traf6 (indirect effect)
  pik3r2 group -> pdpk1b (indirect effect)
  pdpk1b -> akt2 group (indirect effect)

Genes
  133418940: myosin light chain kinase, smooth muscle-like [K00907; EC 2.7.11.18]
  mylk5 (133422273): myosin light chain kinase, smooth muscle isoform X1 [K00907; EC 2.7.11.18]
  mylka (133445627): myosin light chain kinase, smooth muscle [K00907; EC 2.7.11.18]
  mylk4a (133452769): myosin light chain kinase 3 isoform X1 [K00907; EC 2.7.11.18]
  133458717: myosin light chain kinase 2, skeletal/cardiac muscle-like isoform X1 [K00907; EC 2.7.11.18]
  zgc:158659 (133420181): phosphatidylinositol 4,5-bisphosphate 3-kinase catalytic subunit alpha isoform [K00922; EC 2.7.1.153]
  pik3cb (133441578): phosphatidylinositol 4,5-bisphosphate 3-kinase catalytic subunit beta isoform [K00922; EC 2.7.1.153]
  133453039: phosphatidylinositol 4,5-bisphosphate 3-kinase catalytic subunit alpha isoform [K00922; EC 2.7.1.153]
  pik3cd (133457284): phosphatidylinositol 4,5-bisphosphate 3-kinase catalytic subunit delta isoform [K00922; EC 2.7.1.153]
  133458579: phosphatidylinositol 4,5-bisphosphate 3-kinase catalytic subunit alpha isoform-like [K00922; EC 2.7.1.153]
  plcg1 (133457101): 1-phosphatidylinositol 4,5-bisphosphate phosphodiesterase gamma-1 [K01116; EC 3.1.4.11]
  133458677: 1-phosphatidylinositol 4,5-bisphosphate phosphodiesterase gamma-1-like isoform X1 [K01116; EC 3.1.4.11]
  ctnnb1 (133426240): catenin beta 1 [K02105]
  133461572: catenin beta 1 [K02105]
  133451344: phosphatidylinositol 3-kinase regulatory subunit alpha-like [K02649]
  pik3r2 (133452923): phosphatidylinositol 3-kinase regulatory subunit beta [K02649]
  133453078: phosphatidylinositol 3-kinase regulatory subunit gamma-like isoform X1 [K02649]
  pik3r1 (133455087): phosphatidylinositol 3-kinase regulatory subunit alpha [K02649]
  pik3r3b (133457924): phosphoinositide-3-kinase, regulatory subunit 3b (gamma) [K02649]
  133458551: phosphatidylinositol 3-kinase regulatory subunit gamma-like isoform X1 [K02649]
  prkcab (133421516): protein kinase C alpha type isoform X1 [K02677; EC 2.7.11.13]
  prkcaa (133444442): protein kinase C, alpha, a [K02677; EC 2.7.11.13]
  gsk3ba (133445864): glycogen synthase kinase-3 beta isoform X1 [K03083; EC 2.7.11.26]
  inpp5d (133458068): phosphatidylinositol-3,4,5-trisphosphate 5-phosphatase 1 [K03084; EC 3.1.3.86]
  traf6 (133458825): TNF receptor-associated factor 6 [K03175; EC 2.3.2.27]
  fga (133420385): fibrinogen alpha chain [K03903]
  fgb (133420389): LOW QUALITY PROTEIN: fibrinogen beta chain [K03904]
  fgg (133441646): fibrinogen gamma chain [K03905]
  133423716: partitioning defective 3 homolog [K04237]
  133450401: Ras GTPase-activating protein 1 [K04352]
  133456732: ras-related protein Rap-1A [K04353]
  fgfr1a (133451402): fibroblast growth factor receptor 1-A isoform X1 [K04362; EC 2.7.10.1]
  fgfr1b (133455174): fibroblast growth factor receptor 1b isoform X1 [K04362; EC 2.7.10.1]
  grb2b (133422094): growth factor receptor-bound protein 2 [K04364]
  map2k1 (133444196): dual specificity mitogen-activated protein kinase kinase 1 isoform X1 [K04368; EC 2.7.12.2]
  map2k2a (133458123): dual specificity mitogen-activated protein kinase kinase 2a [K04369; EC 2.7.12.2]
  mapk3 (133422106): mitogen-activated protein kinase 3 [K04371; EC 2.7.11.24]
  mapk1 (133451560): mitogen-activated protein kinase 1 [K04371; EC 2.7.11.24]
  133419427: ras-related C3 botulinum toxin substrate 1 [K04392]
  133422479: ras-related C3 botulinum toxin substrate 1-like [K04392]
  cdc42l (133434970): cell division cycle 42, like [K04393]
  cdc42 (133449057): cell division control protein 42 homolog [K04393]
  133456846: cell division control protein 42 homolog isoform X1 [K04393]
  133460732: cell division control protein 42 homolog [K04393]
  pak1 (133441485): serine/threonine-protein kinase PAK 1 [K04409; EC 2.7.11.1]
  pak2b (133458298): serine/threonine-protein kinase PAK 2b [K04410; EC 2.7.11.1]
  133461895: serine/threonine-protein kinase PAK 2-like [K04410; EC 2.7.11.1]
  mapk8b (133419376): mitogen-activated protein kinase 8 isoform X1 [K04440; EC 2.7.11.24]
  mapk9 (133446927): mitogen-activated protein kinase 9 [K04440; EC 2.7.11.24]
  mapk10 (133454946): mitogen-activated protein kinase 10 isoform X1 [K04440; EC 2.7.11.24]
  mapk8a (133463188): mitogen-activated protein kinase 8 isoform X1 [K04440; EC 2.7.11.24]
  mapk11 (133424507): mitogen-activated protein kinase 11 [K04441; EC 2.7.11.24]
  133424599: mitogen-activated protein kinase 12-like [K04441; EC 2.7.11.24]
  mapk12a (133443998): mitogen-activated protein kinase 12 [K04441; EC 2.7.11.24]
  133448813: mitogen-activated protein kinase 14A-like isoform X1 [K04441; EC 2.7.11.24]
  mapk14a (133457237): mitogen-activated protein kinase 14A isoform X1 [K04441; EC 2.7.11.24]
  mapk13 (133457392): mitogen-activated protein kinase 13 isoform X1 [K04441; EC 2.7.11.24]
  zgc:171775 (133457477): STKc_p38 domain-containing protein [K04441; EC 2.7.11.24]
  akt2 (133441525): RAC-beta serine/threonine-protein kinase [K04456; EC 2.7.11.1]
  akt3b (133446978): RAC-gamma serine/threonine-protein kinase [K04456; EC 2.7.11.1]
  133459420: RAC-beta serine/threonine-protein kinase-like [K04456; EC 2.7.11.1]
  133460147: RAC-beta serine/threonine-protein kinase-like [K04456; EC 2.7.11.1]
  akt1 (133462884): RAC-alpha serine/threonine-protein kinase [K04456; EC 2.7.11.1]
  akt3a (133464012): RAC-gamma serine/threonine-protein kinase isoform X1 [K04456; EC 2.7.11.1]
  133448371: rho-related GTP-binding protein RhoA-D-like isoform X1 [K04513]
  133448529: rho-related GTP-binding protein RhoA-B [K04513]
  133456909: rho-related GTP-binding protein RhoA-C [K04513]
  133457136: transforming protein RhoA-like [K04513]
  133457154: rho-related GTP-binding protein RhoA-D isoform X1 [K04513]
  rhoab (133457430): rho-related GTP-binding protein RhoA-B [K04513]
  appa (133424880): amyloid beta (A4) precursor protein a isoform X1 [K04520]
  133445846: amyloid-beta A4 protein-like isoform X1 [K04520]
  133442127: interleukin 1 receptor accessory protein [K04723]
  scn8ab (133448734): voltage-gated sodium channel type VIII alpha [K04840]
  scn8aa (133457225): voltage-gated sodium channel type VIII alpha [K04840]
  133448378: potassium voltage-gated channel Shaker-related subfamily A member 2 [K04875]
  kcna2b (133457140): potassium voltage-gated channel Shaker-related subfamily A member 2 [K04875]
  kcna4 (133419859): potassium voltage-gated channel Shaker-related subfamily A member 4 [K04877]
  133444617: shaker-related potassium channel tsha2-like [K04879]
  kcnq3 (133451834): potassium voltage-gated channel KQT-like subfamily member 3 [K04928]
  trpc6b (133441960): transient receptor potential cation channel subfamily C member 6 [K04969]
  trpc6a (133459638): transient receptor potential cation channel subfamily C member 6 [K04969]
  kdr (133458271): vascular endothelial growth factor receptor 2 isoform X1 [K05098; EC 2.7.10.1]
  133444479: NT-3 growth factor receptor-like [K05101; EC 2.7.10.1]
  133456756: NT-3 growth factor receptor-like [K05101; EC 2.7.10.1]
  133456763: NT-3 growth factor receptor-like [K05101; EC 2.7.10.1]
  133425192: interleukin 1 receptor accessory protein-like [K05170]
  il1rapl1a (133446564): interleukin 1 receptor accessory protein-like [K05170]
  il1rapl2 (133447274): interleukin 1 receptor accessory protein-like [K05170]
  133442320: programmed cell death 1 ligand 1 [K05413]
  133418915: BAI1-associated protein 2 [K05627]
  baiap2a (133422413): BAI1-associated protein 2 [K05627]
  zgc:158689 (133433252): BAI1-associated protein 2 [K05627]
  magi2a (133424607): atrophin-1 interacting protein 1 [K05629]
  magi1b (133448896): atrophin-1 interacting protein 3 (BAI1-associated protein 1) [K05631]
  133457043: atrophin-1 interacting protein 3 (BAI1-associated protein 1) [K05631]
  133463192: B-cadherin-like [K05689]
  actb2 (133422608): actin, cytoplasmic 2 [K05692]
  actb1 (133442023): actin, cytoplasmic 1 [K05692]
  133452530: actin, cytoplasmic 1-like [K05692]
  133457979: receptor-type tyrosine-protein phosphatase F-like [K05695; EC 3.1.3.48]
  ptpn6 (133434886): tyrosine-protein phosphatase non-receptor type 6 [K05697; EC 3.1.3.48]
  133441496: alpha-actinin-4-like isoform X1 [K05699]
  actn1 (133462418): alpha-actinin-1 isoform X1 [K05699]
  133418823: vinculin [K05700]
  133464043: vinculin-like isoform X1 [K05700]
  tjp1b (133444110): tight junction protein 1 [K05701]
  tjp1a (133461462): tight junction protein 1 [K05701]
  133462191: afadin [K05702]
  afdna (133464626): afadin [K05702]
  fynb (133418321): tyrosine-protein kinase fynb isoform X1 [K05703; EC 2.7.10.2]
  fyna (133461874): tyrosine-protein kinase fyna [K05703; EC 2.7.10.2]
  133448364: proto-oncogene tyrosine-protein kinase Src-like isoform X1 [K05704; EC 2.7.10.2]
  src (133456661): proto-oncogene tyrosine-protein kinase Src isoform X1 [K05704; EC 2.7.10.2]
  zmp:0000001082 (133446894): integrin alpha-D isoform X1 [K05718]
  itgb1a (133423659): integrin beta-1a isoform X1 [K05719]
  133452485: integrin beta-1-like [K05719]
  133427240: focal adhesion kinase 1-like isoform X1 [K05725; EC 2.7.10.2]
  133461459: focal adhesion kinase 1-like isoform X1 [K05725; EC 2.7.10.2]
  bcar1 (133444082): breast cancer anti-estrogen resistance 1 [K05726]
  133418341: tyrosine-protein kinase CSK [K05728; EC 2.7.10.4]
  133443752: tyrosine-protein kinase CSK-like [K05728; EC 2.7.10.4]
  133442047: proto-oncogene vav-like isoform X1 [K05730]
  vav2 (133455405): guanine nucleotide exchange factor VAV2 isoform X1 [K05730]
  133459573: serine/threonine-protein kinase PAK 3 isoform X1 [K05733; EC 2.7.11.1]
  pak4 (133441509): serine/threonine-protein kinase PAK 4 [K05734; EC 2.7.11.1]
  133418393: serine/threonine-protein kinase PAK 6-like [K05735; EC 2.7.11.1]
  133462600: serine/threonine-protein kinase PAK 6 [K05735; EC 2.7.11.1]
  pak5 (133464886): serine/threonine-protein kinase PAK 5 isoform X1 [K05736; EC 2.7.11.1]
  git1 (133441537): G protein-coupled receptor kinase interactor 1 [K05737]
  arpc5b (133458631): actin related protein 2/3 complex, subunit 5 [K05754]
  arpc4 (133448773): actin related protein 2/3 complex, subunit 4 [K05755]
  133449039: actin related protein 2/3 complex, subunit 4 [K05755]
  arpc3 (133454704): actin related protein 2/3 complex, subunit 3 [K05756]
  zgc:86896 (133422793): actin related protein 2/3 complex, subunit 1A/1B [K05757]
  arpc1b (133441931): actin related protein 2/3 complex, subunit 1A/1B [K05757]
  arpc1a (133441936): actin related protein 2/3 complex, subunit 1A/1B [K05757]
  arpc2 (133425363): actin related protein 2/3 complex, subunit 2 [K05758]
  133448845: paxillin [K05760]
  pxnb (133451361): paxillin [K05760]
  133425223: radixin-like isoform X1 [K05762]
  133445726: radixin [K05762]
  133447218: moesin-like isoform X1 [K05763]
  133459735: moesin-like [K05763]
  lyn (133453005): tyrosine-protein kinase Lyn isoform X1 [K05854; EC 2.7.10.2]
  lck (133462946): tyrosine-protein kinase Lck [K05856; EC 2.7.10.2]
  plcg2 (133443937): 1-phosphatidylinositol 4,5-bisphosphate phosphodiesterase gamma-2 isoform X1 [K05859; EC 3.1.4.11]
  prkci (133452567): protein kinase C iota type [K06069; EC 2.7.11.13]
  nectin1b (133441963): poliovirus receptor-related protein 1 [K06081]
  133445869: poliovirus receptor-related protein 1 [K06081]
  nectin1a (133460277): poliovirus receptor-related protein 1 [K06081]
  lmo7a (133446225): F-box protein 20 [K06084]
  lmo7b (133460978): F-box protein 20 [K06084]
  si:ch211-286b5.4 (133443002): synovial sarcoma, X breakpoint 2 interacting protein [K06085]
  ssx2ipa (133451977): synovial sarcoma, X breakpoint 2 interacting protein [K06085]
  133458474: synovial sarcoma, X breakpoint 2 interacting protein [K06085]
  133464073: sorbin and SH3 domain containing protein 1 [K06086]
  f11r.1 (133459692): junctional adhesion molecule 1 [K06089]
  pard6a (133444478): partitioning defective protein 6 [K06093]
  pard6b (133457518): partitioning defective protein 6 [K06093]
  pard6gb (133461064): partitioning defective protein 6 [K06093]
  133420796: multiple PDZ domain protein [K06095]
  si:dkey-92j12.5 (133424494): multiple PDZ domain protein [K06095]
  tjp2a (133455445): tight junction protein 2 [K06098]
  133425306: peripheral plasma membrane protein CASK-like isoform X1 [K06103; EC 2.7.11.1]
  caska (133445800): peripheral plasma membrane protein CASK isoform X1 [K06103; EC 2.7.11.1]
  sptan1 (133446805): spectrin alpha, non-erythrocytic (fodrin) [K06114]
  133441497: spectrin beta, non-erythrocytic 1/4/5 [K06115]
  sptbn1 (133445817): spectrin beta, non-erythrocytic 1/4/5 [K06115]
  sptbn4a (133460118): spectrin beta, non-erythrocytic 1/4/5 [K06115]
  133463279: spectrin beta, non-erythrocytic 1/4/5 [K06115]
  pdpk1b (133418928): 3-phosphoinositide-dependent protein kinase 1 [K06276; EC 2.7.11.1]
  133425203: uncharacterized protein LOC133425203 [K06449]
  133444623: T-cell surface antigen CD2-like [K06449]
  133419319: integrin alpha-D-like [K06461]
  itgb2 (133445671): integrin beta-2 [K06464]
  133445654: integrin alpha-4-like [K06483]
  133446243: integrin alpha-4-like [K06483]
  133449054: integrin alpha-5-like [K06484]
  itga5 (133456770): integrin alpha-5 [K06484]
  133425087: neural cell adhesion molecule [K06491]
  ncam3 (133426152): neural cell adhesion molecule [K06491]
  ncam1b (133441854): neural cell adhesion molecule [K06491]
  ncam1a (133459940): neural cell adhesion molecule [K06491]
  itgb3b (133419682): integrin beta-3b [K06493]
  itgb3a (133422725): integrin beta-3a [K06493]
  133446241: T-lymphocyte surface antigen Ly-9-like [K06511]
  si:ch73-22o12.1 (133435574): poliovirus receptor-related protein 2 [K06531]
  l1camb (133456983): L1 cell adhesion molecule [K06550]
  l1cama (133457200): L1 cell adhesion molecule [K06550]
  cd226 (133423075): CD226 antigen [K06567]
  nectin3a (133441903): poliovirus receptor-related protein 3 [K06592]
  nectin3b (133460311): poliovirus receptor-related protein 3 [K06592]
  nectin4a (133420260): poliovirus receptor-related 4 [K06593]
  nectin4b (133452532): poliovirus receptor-related 4 [K06593]
  abl1 (133455184): tyrosine-protein kinase ABL1 isoform X1 [K06619; EC 2.7.10.2]
  nrp1a (133423696): neuropilin 1 [K06724]
  133452482: neuropilin 1 [K06724]
  jam2a (133424991): junctional adhesion molecule 2 [K06735]
  133445641: junctional adhesion molecule 2 [K06735]
  cdh2 (133452749): cadherin 2, type 1, N-cadherin [K06736]
  robo1 (133441907): roundabout, axon guidance receptor 1 [K06753]
  133459751: roundabout, axon guidance receptor 1 [K06753]
  robo2 (133441908): roundabout homolog 2 isoform X1 [K06754]
  133459752: roundabout homolog 2-like isoform X1 [K06754]
  robo3 (133459886): roundabout, axon guidance receptor 3 [K06755]
  nrcama (133424413): neuronal cell adhesion molecule [K06756]
  133443802: neuronal cell adhesion molecule [K06756]
  nfasca (133448218): neurofascin [K06757]
  nfascb (133456841): neurofascin [K06757]
  cntn1b (133423847): contactin 1 [K06759]
  cntn1a (133443804): contactin 1 [K06759]
  cntn2 (133448216): contactin 2 [K06760]
  dcc (133454892): deleted in colorectal carcinoma [K06765]
  mpz (133452508): myelin protein zero [K06770]
  133452609: receptor-type tyrosine-protein phosphatase S [K06778; EC 3.1.3.48]
  ptprsa (133458522): receptor-type tyrosine-protein phosphatase S [K06778; EC 3.1.3.48]
  cadm3 (133452510): cell adhesion molecule 3 [K06780]
  cadm1b (133441853): cell adhesion molecule 1 [K06781]
  cadm1a (133459943): cell adhesion molecule 1 [K06781]
  cadm2b (133442434): cell adhesion molecule 2 [K06782]
  cadm2a (133459329): cell adhesion molecule 2 [K06782]
  cadm4 (133436677): cell adhesion molecule 4 [K06783]
  robo4 (133459221): roundabout, axon guidance receptor 4 [K06784]
  jam3a (133442401): junctional adhesion molecule 3 [K06785]
  133460129: junctional adhesion molecule 3 [K06785]
  igsf5b (133441617): junctional adhesion molecule 4 [K06786]
  igsf5a (133459218): junctional adhesion molecule 4 [K06786]
  esamb (133441848): endothelial cell adhesion molecule [K06787]
  esama (133459887): endothelial cell adhesion molecule [K06787]
  vsig8b (133451397): coxsackievirus and adenovirus receptor [K06788]
  133454469: coxsackievirus and adenovirus receptor [K06788]
  cxadr (133459849): coxsackievirus and adenovirus receptor [K06788]
  clmpb (133441597): adipocyte-specific adhesion molecule [K06789]
  nrp2a (133425316): neuropilin 2 [K06819]
  133446138: neuropilin 2 [K06819]
  133448415: plexin A [K06820]
  133448855: plexin A [K06820]
  plxna2 (133456773): plexin A [K06820]
  plxna3 (133456949): plexin A [K06820]
  plxna1a (133457481): plexin A [K06820]
  slit1b (133448792): slit 1 [K06838]
  133464041: slit 1 [K06838]
  slit2 (133418976): slit 2 [K06839]
  ntn2 (133419085): netrin 1 [K06843]
  ntn5 (133419997): netrin 1 [K06843]
  ntn1b (133421439): netrin 1 [K06843]
  133455123: netrin 1 [K06843]
  foxo1a (133441940): forkhead box protein O1 [K07201]
  133459691: forkhead box protein O1 [K07201]
  ptpn11a (133455106): tyrosine-protein phosphatase non-receptor type 11 [K07293; EC 3.1.3.48]
  ptpn11b (133457455): tyrosine-protein phosphatase non-receptor type 11b isoform X1 [K07293; EC 3.1.3.48]
  lcp2a (133459955): lymphocyte cytosolic protein 2 [K07361]
  nck1b (133423692): NCK adaptor protein 1 [K07365]
  133418400: tubulin alpha-1B chain-like [K07374]
  133419546: tubulin alpha-1B chain-like [K07374]
  133423887: tubulin alpha-1B chain-like [K07374]
  133424321: tubulin alpha-1B chain-like [K07374]
  133424371: tubulin alpha-1B chain-like [K07374]
  133424847: tubulin alpha chain-like [K07374]
  133424980: tubulin alpha chain-like [K07374]
  133441720: tubulin alpha-1B chain-like [K07374]
  133443822: tubulin alpha-1B chain-like [K07374]
  133446032: tubulin alpha chain [K07374]
  133446033: tubulin alpha chain-like [K07374]
  133446034: tubulin alpha-1A chain-like [K07374]
  133447344: tubulin alpha-1B chain-like [K07374]
  133447345: tubulin alpha-1B chain-like [K07374]
  133448438: tubulin alpha-1B chain-like [K07374]
  133451212: LOW QUALITY PROTEIN: tubulin alpha chain-like [K07374]
  133451542: tubulin alpha-1B chain-like [K07374]
  133451543: tubulin alpha-1B chain-like [K07374]
  133452242: tubulin alpha-1B chain-like [K07374]
  133452969: tubulin alpha-1B chain-like [K07374]
  133456606: tubulin alpha-1B chain-like [K07374]
  133456645: tubulin alpha chain-like [K07374]
  tuba1c (133456647): tubulin alpha-1C chain [K07374]
  133456674: tubulin alpha chain [K07374]
  tuba5 (133456734): tubulin alpha 5 [K07374]
  133457578: tubulin alpha-1C chain-like [K07374]
  133459700: tubulin alpha-1B chain-like [K07374]
  133460632: tubulin alpha-1B chain-like [K07374]
  133462750: tubulin alpha-1 chain-like [K07374]
  133462756: tubulin alpha-1B chain-like [K07374]
  133462789: tubulin alpha-1 chain-like [K07374]
  133463762: tubulin alpha-1B chain-like [K07374]
  tubb4bl (133422773): tubulin beta-4B chain [K07375]
  tubb6 (133423135): tubulin, beta 6 class V [K07375]
  133423621: tubulin beta-4 chain-like isoform X1 [K07375]
  133425017: tubulin beta-4 chain-like [K07375]
  133425366: tubulin beta chain-like [K07375]
  133425375: tubulin beta chain [K07375]
  tubb5 (133435467): tubulin beta-5 chain [K07375]
  133441893: tubulin beta-4B chain-like [K07375]
  133443666: tubulin beta-4B chain-like [K07375]
  133443941: tubulin beta-4 chain-like isoform X1 [K07375]
  133448327: tubulin beta-6 chain [K07375]
  133450806: tubulin beta-1 chain [K07375]
  133452754: tubulin beta-2A chain [K07375]
  133454444: tubulin beta chain-like [K07375]
  133455217: tubulin beta-4B chain-like isoform X1 [K07375]
  133458306: tubulin beta-4 chain [K07375]
  133458756: tubulin beta chain-like [K07375]
  133460668: tubulin beta chain-like [K07375]
  133464429: tubulin beta-4 chain-like [K07375]
  nlgn2a (133420845): neuroligin [K07378]
  133446019: neuroligin [K07378]
  nlgn3a (133446870): neuroligin [K07378]
  nlgn1 (133457963): neuroligin [K07378]
  nlgn3b (133459705): neuroligin [K07378]
  nlgn2b (133459760): neuroligin [K07378]
  cntnap1 (133421959): contactin associated protein 1 [K07379]
  cntnap2a (133423633): contactin associated protein-like 2 [K07380]
  133452292: contactin associated protein-like 2 [K07380]
  unc5a (133446854): netrin receptor unc-5 [K07521]
  unc5ca (133450549): netrin receptor unc-5 [K07521]
  unc5db (133451458): netrin receptor unc-5 [K07521]
  133454617: netrin receptor unc-5 [K07521]
  unc5cb (133455224): netrin receptor unc-5 [K07521]
  unc5b (133463812): netrin receptor unc-5 [K07521]
  lrrc4cb (133419777): netrin-G1 ligand [K07523]
  lrrc4ca (133444051): netrin-G1 ligand [K07523]
  133423998: SLIT-ROBO Rho GTPase activating protein [K07526]
  srgap1a (133443989): SLIT-ROBO Rho GTPase activating protein [K07526]
  srgap3 (133448510): SLIT-ROBO Rho GTPase activating protein [K07526]
  133448601: SLIT-ROBO Rho GTPase activating protein [K07526]
  srgap2 (133448782): SLIT-ROBO Rho GTPase activating protein [K07526]
  arhgap4b (133457493): SLIT-ROBO Rho GTPase activating protein [K07526]
  133424315: ras-related protein Rap-1b [K07836]
  arf6b (133462010): ADP-ribosylation factor 6b [K07941]
  arf6a (133464536): ADP-ribosylation factor 6a [K07941]
  133423509: SH2 domain-containing protein 1B [K07989]
  ezra (133462846): ezrin a [K08007]
  ezrb (133464507): ezrin b [K08007]
  133460030: Rap guanine nucleotide exchange factor 6 [K08020]
  ptprz1b (133423819): receptor-type tyrosine-protein phosphatase zeta [K08114; EC 3.1.3.48]
  ptprz1a (133444426): receptor-type tyrosine-protein phosphatase zeta [K08114; EC 3.1.3.48]
  triob (133426803): triple functional domain protein isoform X1 [K08810; EC 2.7.11.1]
  133460480: LOW QUALITY PROTEIN: triple functional domain protein-like [K08810; EC 2.7.11.1]
  133420537: ankyrin-2 [K09255]
  ank2a (133423091): ankyrin-2 [K09255]
  133421757: myosin-10 isoform X1 [K10352]
  133422365: myosin-11-like [K10352]
  133422827: myosin-9-like isoform X1 [K10352]
  myh11a (133445414): myosin-11a isoform X1 [K10352]
  133449389: myosin-10-like [K10352]
  myh9a (133450444): myosin-9a [K10352]
  dynll2a (133441887): dynein, light chain, LC8-type 2a [K10418]
  dynll1 (133450694): dynein light chain 1, cytoplasmic [K10418]
  133460086: dynein light chain 2, cytoplasmic-like [K10418]
  map2 (133446043): microtubule-associated protein 2 [K10430]
  myl6 (133448747): myosin light polypeptide 6 [K12751]
  zgc:153867 (133457195): myosin light polypeptide 6 isoform X1 [K12751]
  133448839: myosin regulatory light polypeptide 9 [K12755]
  myl12.1 (133423018): myosin, light chain 12, genome duplicate 1 [K12757]
  myl12.2 (133452855): myosin, light chain 12, genome duplicate 2 [K12757]
  133463933: regulating synaptic membrane exocytosis protein 1-like isoform X1 [K15291]
  lrfn5b (133418585): leucine-rich repeat and fibronectin type-III domain-containing protein 5 [K16358]
  lrfn5a (133462524): leucine-rich repeat and fibronectin type-III domain-containing protein 5 [K16358]
  lrrc4bb (133418985): netrin-G3 ligand [K16360]
  lrrc4ba (133422423): netrin-G3 ligand [K16360]
  133459350: cytotoxic and regulatory T-cell molecule [K16361]
  gldn (133420052): gliomedin [K16364]
  iqgap1 (133458532): ras GTPase-activating-like protein IQGAP1 [K16848]
  zgc:101810 (133420709): actin-related protein 2 [K17260]
  133463493: actin-related protein 2 [K17260]
  mbpb (133425651): myelin basic protein b isoform X1 [K17269]
  mbpa (133460644): myelin basic protein isoform X1 [K17269]
  prkcq (133423876): protein kinase C theta type [K18052; EC 2.7.11.13]
  nphs2 (133458795): podocin [K18268]
  133423500: actin-related protein 3B-like [K18584]
  133424919: actin-related protein 3-like [K18584]
  133445692: actin-related protein 3 [K18584]
  pmp22b (133418781): peripheral myelin protein 22 [K19289]
  133421485: peripheral myelin protein 22 [K19289]
  133422491: protein kinase C beta type-like isoform X1 [K19662; EC 2.7.11.13]
  133441753: protein kinase C beta type isoform X1 [K19662; EC 2.7.11.13]
  prkcg (133433875): protein kinase C alpha type [K19663; EC 2.7.11.13]
  mtss2b (133457953): protein MTSS 2 isoform X1 [K20128]
  dok2 (133451189): docking protein 2 [K20234]
  grip1 (133423969): glutamate receptor-interacting protein [K20251]
  133456351: glutamate receptor-interacting protein [K20251]
  caskin1 (133422156): caskin-1 isoform X1 [K21952]
  133422522: LOW QUALITY PROTEIN: caskin-2-like [K21952]
  133441769: caskin-2-like isoform X1 [K21952]
  waslb (133423812): neural Wiskott-Aldrich syndrome protein [K23612]
  wasla (133444432): neural Wiskott-Aldrich syndrome protein [K23612]
  133459431: spectrin beta, non-erythrocytic 2 [K23932]
  sptbn2 (133459565): spectrin beta, non-erythrocytic 2 [K23932]
  epb41l3a (133422937): band 4.1-like protein 1/2/3 [K23961]
  133448933: band 4.1-like protein 1/2/3 [K23961]
  133452449: band 4.1-like protein 1/2/3 [K23961]
  si:dkey-178k16.1 (133457306): band 4.1-like protein 1/2/3 [K23961]
  epb41l2 (133464420): band 4.1-like protein 1/2/3 [K23961]
  133419002: MAGUK p55 subfamily member 3 [K24049]
  mpp3a (133422126): MAGUK p55 subfamily member 3 [K24049]
  nphs1 (133440607): nephrin [K24496]
  133424940: SLIT and NTRK-like protein 1 [K25832]
  slitrk2 (133447295): SLIT and NTRK-like protein 2 [K25833]
  slitrk3a (133441635): SLIT and NTRK-like protein 3 [K25834]
  133461991: SLIT and NTRK-like protein 3 [K25834]
  slitrk5 (133425202): SLIT and NTRK-like protein 5 [K25836]
  slitrk5b (133446425): SLIT and NTRK-like protein 5 [K25836]
  slitrk6 (133425035): SLIT and NTRK-like protein 6 [K25837]
  kirrel1a (133420246): Kirrel/Neph family protein [K25874]
  kirrel2 (133429067): Kirrel/Neph family protein [K25874]
  kirrel3b (133441595): Kirrel/Neph family protein [K25874]
  kirrel1b (133452512): Kirrel/Neph family protein [K25874]
  ppfia1 (133418481): liprin-alpha [K26226]
  133419709: liprin-alpha [K26226]
  ppfia3 (133421489): liprin-alpha [K26226]
  ppfia2 (133424131): liprin-alpha [K26226]
  ppfia4 (133448790): liprin-alpha [K26226]
  pals2a (133430011): MAGUK p55 subfamily member 6 [K28619]
  pals2b (133461612): MAGUK p55 subfamily member 6 [K28619]

Name of this pathway: IgSF CAM signaling - Cololabis saira (Pacific saury)
KEGG pathway csai04517
